Protoheme biosynthesis in Piptocephalis cylindrospora

Class: Porphyrin-containing compound metabolism. Proteins placed by automatic annotation (unreviewed entries).

Sub-pathway: protoheme from protoporphyrin-IX
Step 1 of 1: protoporphyrin ferrochelatase (EC 4.98.1.1). Genes: BJ684DRAFT_8701 (A0A4P9Y8Q0)
  heme b + 2 H(+) = protoporphyrin IX + Fe(2+) [RHEA:22584]
